Riboflavin biosynthesis in Mycobacteroides chelonae

Class: Cofactor biosynthesis. Proteins placed by automatic annotation (unreviewed entries).

Sub-pathway: 2-hydroxy-3-oxobutyl phosphate from D-ribulose 5-phosphate
Step 1 of 1: 3,4-dihydroxy-2-butanone-4-phosphate synthase (EC 4.1.99.12); GTP cyclohydrolase II (EC 3.5.4.25). Genes: ribBA (BKG84_22070, A0A0E3TRS8)
  D-ribulose 5-phosphate = (2S)-2-hydroxy-3-oxobutyl phosphate + formate + H(+) [RHEA:18457]
  GTP + 4 H2O = 2,5-diamino-6-hydroxy-4-(5-phosphoribosylamino)-pyrimidine + formate + 2 phosphate + 3 H(+) [RHEA:23704]

Sub-pathway: 5-amino-6-(D-ribitylamino)uracil from GTP
Step 2 of 4: diaminohydroxyphosphoribosylaminopyrimidine deaminase (EC 3.5.4.26); 5-amino-6-(5-phosphoribosylamino)uracil reductase (EC 1.1.1.193). Genes: BKG84_22130 (A0A1S1K819)
  2,5-diamino-6-hydroxy-4-(5-phosphoribosylamino)-pyrimidine + H2O + H(+) = 5-amino-6-(5-phospho-D-ribosylamino)uracil + NH4(+) [RHEA:21868]
  5-amino-6-(5-phospho-D-ribitylamino)uracil + NADP(+) = 5-amino-6-(5-phospho-D-ribosylamino)uracil + NADPH + H(+) [RHEA:17845]

Sub-pathway: riboflavin from 2-hydroxy-3-oxobutyl phosphate and 5-amino-6-(D-ribitylamino)uracil
Step 1 of 2: 6,7-dimethyl-8-ribityllumazine synthase (EC 2.5.1.78). Genes: ribH (BKG84_22065, A0A0E3XQ88)
  (2S)-2-hydroxy-3-oxobutyl phosphate + 5-amino-6-(D-ribitylamino)uracil = 6,7-dimethyl-8-(1-D-ribityl)lumazine + phosphate + 2 H2O + H(+) [RHEA:26152]
